Organism: Lonicera japonica
Source: MapMan bin assignment (PLAZA 5.0)

Genes assigned to this bin (6):
Lj1A273G19 Lj1C252T4 Lj2A10T42 Lj2C11T1 Lj2C680G7 Lj2C688T6

MapMan bin: Phytohormone action > gibberellin > biosynthesis > ent-kaurene synthase
Identifier: 11.6.1.2
Parent bin: Phytohormone action > gibberellin > biosynthesis
